Trehalose biosynthesis in Cellulomonas terrae

Class: Glycan biosynthesis. Proteins placed by automatic annotation (unreviewed entries).

Member: trehalose-phosphatase (EC 3.1.3.12). Genes: otsB (CTE05_30870, A0A511JND4)
  alpha,alpha-trehalose 6-phosphate + H2O = alpha,alpha-trehalose + phosphate [RHEA:23420]
Other members. Genes: CTE05_05760 (A0A511JGS0)
